Organism: Chenopodium quinoa
Source: MapMan bin assignment (PLAZA 5.0)

Subgroup 1 (59):
LOC110689547, LOC110682888, AUR62025525, LOC110704704, AUR62031516, LOC110733129, AUR62017475, AUR62035237, AUR62028236, AUR62040582, AUR62001935, AUR62031116, LOC110725185, LOC110711921, LOC110688032, AUR62036162, AUR62003875, AUR62018880, LOC110732908, AUR62032219, LOC110696339, AUR62007133, LOC110689144, AUR62002115, AUR62010799,
AUR62014855, AUR62011135, LOC110684437, LOC110681715, AUR62017943, LOC110693935, LOC110729512, AUR62004449, AUR62041705, AUR62028234, LOC110717775, LOC110698661, LOC110727937, LOC110739078, LOC110703157, AUR62011878, LOC110737693, AUR62042857, AUR62012386, LOC110693709, AUR62035238, AUR62031580, AUR62012456, LOC110725455, LOC110718181,
AUR62018879, LOC110720903, AUR62028235, AUR62018057, AUR62015871, AUR62002114, AUR62019798, AUR62007132, LOC110693708

Subgroup 2 (46):
LOC110714784 AUR62003913 LOC110723360 LOC110706299 LOC110707244 AUR62010658 LOC110707473 LOC110722682 AUR62021436 LOC110717859 AUR62018918 LOC110699343 AUR62019980 AUR62030531 AUR62004131 AUR62039694 AUR62024403 AUR62017296 AUR62038118 LOC110683969 LOC110733880 AUR62010924 AUR62016128 AUR62010831 LOC110733878
LOC110738055 AUR62027727 AUR62022914 AUR62044004 AUR62010657 AUR62023448 AUR62001898 AUR62003776 AUR62037338 LOC110724741 AUR62031880 AUR62009286 LOC110702506 AUR62030532 LOC110683968 AUR62012312 AUR62016036 LOC110729715 LOC110711601 AUR62022173 AUR62043079

Subgroup 3 (23):
AUR62000280, AUR62003672, AUR62003911, AUR62004033, AUR62006628, AUR62007542, AUR62017982, AUR62019268, AUR62021306, AUR62024459, AUR62024533, AUR62025378, AUR62027900, AUR62028373, AUR62033225, AUR62033888, AUR62034105, AUR62041275, LOC110684377, LOC110707295, LOC110710297, LOC110718284, LOC110735999

Subgroup 4 (2):
- LOC110687766 (ethylene-responsive transcription factor-like protein At4g13040)
- LOC110703442 (ethylene-responsive transcription factor-like protein At4g13040)

Subgroup 5 (5):
AUR62018873, LOC110702259, AUR62010700, LOC110691264, AUR62007140

MapMan bin: RNA biosynthesis > transcriptional regulation > AP2/ERF  transcription factor superfamily
Identifier: 15.5.7
Parent bin: RNA biosynthesis > transcriptional regulation
Child terms with annotated genes: RNA biosynthesis > transcriptional regulation > AP2/ERF  transcription factor superfamily > transcription factor (ERF) (59); RNA biosynthesis > transcriptional regulation > AP2/ERF  transcription factor superfamily > transcription factor (DREB) (46); RNA biosynthesis > transcriptional regulation > AP2/ERF  transcription factor superfamily > transcription factor (AP2) (23); RNA biosynthesis > transcriptional regulation > AP2/ERF  transcription factor superfamily > transcription factor (APD1) (2); RNA biosynthesis > transcriptional regulation > AP2/ERF  transcription factor superfamily > transcription factor (AP2-RAV) (5)
